Organism: Paenirhizobium daejeonense. Proteins placed by automatic annotation (unreviewed entries).

Sub-pathway: D-glyceraldehyde 3-phosphate and glycerone phosphate from D-glucose
Step 2 of 4: glucose-6-phosphate isomerase (EC 5.3.1.9). Genes: pgi (G6N76_13655, A0A6M1S686)
  alpha-D-glucose 6-phosphate = beta-D-fructose 6-phosphate [RHEA:11816]
Step 3 of 4: diphosphate--fructose-6-phosphate 1-phosphotransferase (EC 2.7.1.90). Genes: pfp (G6N76_03805, A0A6M1S0L6)
  beta-D-fructose 6-phosphate + diphosphate = beta-D-fructose 1,6-bisphosphate + phosphate + H(+) [RHEA:13613]
Step 4 of 4: fructose-bisphosphate aldolase (EC 4.1.2.13). Genes: fba (G6N76_22270, A0A6M1RX52)
  beta-D-fructose 1,6-bisphosphate = D-glyceraldehyde 3-phosphate + dihydroxyacetone phosphate [RHEA:14729]

Sub-pathway: D-glyceraldehyde 3-phosphate from glycerone phosphate
Step 1 of 1: triose-phosphate isomerase (EC 5.3.1.1). Genes: tpiA (G6N76_10485, A0A6M1RRX8)
  D-glyceraldehyde 3-phosphate = dihydroxyacetone phosphate [RHEA:18585]

Sub-pathway: pyruvate from D-glyceraldehyde 3-phosphate
Step 2 of 5: phosphoglycerate kinase (EC 2.7.2.3). Genes: pgk (G6N76_01195, A0A6M1RTU6)
  (2R)-3-phosphoglycerate + ATP = (2R)-3-phospho-glyceroyl phosphate + ADP [RHEA:14801]
Step 3 of 5: phosphoglycerate mutase (2,3-diphosphoglycerate-dependent) (EC 5.4.2.11); phosphoglycerate mutase (2,3-diphosphoglycerate-independent) (EC 5.4.2.12). Genes: gpmA (G6N76_15170, A0A6M1S182)
  (2R)-2-phosphoglycerate = (2R)-3-phosphoglycerate [RHEA:15901]
Step 4 of 5: phosphopyruvate hydratase (EC 4.2.1.11). Genes: eno (G6N76_10415, A0A6M1S6T5)
  (2R)-2-phosphoglycerate = phosphoenolpyruvate + H2O [RHEA:10164]
Step 5 of 5: pyruvate kinase (EC 2.7.1.40). Genes: pyk (G6N76_01070, A0A6M1S1I9), G6N76_13380 (A0A6M1S8L2)
  pyruvate + ATP = phosphoenolpyruvate + ADP + H(+) [RHEA:18157]

Not placed at a step:
Other members. Genes: G6N76_01190 (A0A6M1RLZ6)

Pathway: glycolysis (carbohydrate degradation) in Paenirhizobium daejeonense.
